A KEGG organism pathway
Organism: Mycolicibacterium crocinum (Prokaryotes > Bacteria > Actinomycetota > Mycolicibacterium)
Genes are placed on KEGG's reference pathway by orthology. The organism may not use every step.

Reactions:
  1D-myo-Inositol 3-phosphate => myo-Inositol. 1D-myo-Inositol 3-phosphate + H2O <=> myo-Inositol + Orthophosphate (R01187, EC 3.1.3.25). Catalysed by myo-inositol-1(or 4)-monophosphatase: MI149_14660, MI149_12450.
  Inositol 1-phosphate => myo-Inositol. Inositol 1-phosphate + H2O <=> myo-Inositol + Orthophosphate (R01185, EC 3.1.3.25). Catalysed by myo-inositol-1(or 4)-monophosphatase: MI149_14660, MI149_12450.
  myo-Inositol <=> 2,4,6/3,5-Pentahydroxycyclohexanone. myo-Inositol + NAD+ <=> 2,4,6/3,5-Pentahydroxycyclohexanone + NADH + H+ (R01183, EC 1.1.1.18). Catalysed by myo-inositol 2-dehydrogenase / D-chiro-inositol 1-dehydrogenase: MI149_20520, MI149_20600.
  2,4,6/3,5-Pentahydroxycyclohexanone <=> 3D-3,5/4-Trihydroxycyclohexane-1,2-dione. 2,4,6/3,5-Pentahydroxycyclohexanone <=> 3D-3,5/4-Trihydroxycyclohexane-1,2-dione + H2O (R02782, EC 4.2.1.44). Catalysed by inosose dehydratase: MI149_20525, MI149_20595.
  3D-3,5/4-Trihydroxycyclohexane-1,2-dione => 5-Deoxy-D-glucuronate. 3D-3,5/4-Trihydroxycyclohexane-1,2-dione + H2O <=> 5-Deoxy-D-glucuronate (R08603, EC 3.7.1.22). Catalysed by 3D-(3,5/4)-trihydroxycyclohexane-1,2-dione acylhydrolase (decyclizing): iolD (MI149_20590).
  5-Deoxy-D-glucuronate <=> 2-Deoxy-5-keto-D-gluconic acid (R08503, EC 5.3.1.30). Catalysed by 5-deoxy-glucuronate isomerase: iolB (MI149_20585).
  2-Deoxy-5-keto-D-gluconic acid => 2-Deoxy-5-keto-D-gluconic acid 6-phosphate. 2-Deoxy-5-keto-D-gluconic acid + ATP <=> 2-Deoxy-5-keto-D-gluconic acid 6-phosphate + ADP (R05661, EC 2.7.1.92). Catalysed by 5-dehydro-2-deoxygluconokinase: iolC (MI149_20575).
  3-Oxopropanoate => Acetyl-CoA. 3-Oxopropanoate + CoA + NAD+ <=> Acetyl-CoA + CO2 + NADH + H+ (R00705, EC 1.2.1.18, 1.2.1.27). Catalysed by malonate-semialdehyde dehydrogenase (acetylating) / methylmalonate-semialdehyde dehydrogenase: MI149_16175, MI149_06115.
  3-Oxopropanoate => Acetyl-CoA. 3-Oxopropanoate + CoA + NADP+ <=> Acetyl-CoA + CO2 + NADPH + H+ (R00706, EC 1.2.1.18). Catalysed by malonate-semialdehyde dehydrogenase (acetylating) / methylmalonate-semialdehyde dehydrogenase: MI149_16175, MI149_06115.
  Glycerone phosphate => D-Glyceraldehyde 3-phosphate. D-Glyceraldehyde 3-phosphate <=> Glycerone phosphate (R01015, EC 5.3.1.1). Catalysed by triosephosphate isomerase (TIM): tpiA (MI149_14035).
  1D-myo-Inositol 3-phosphate => 1-Phosphatidyl-1D-myo-inositol 3-phosphate. 1D-myo-Inositol 3-phosphate + CDP-diacylglycerol <=> 1-Phosphatidyl-1D-myo-inositol 3-phosphate + CMP (R13328, EC 2.7.8.-). Catalysed by phosphatidylinositol phosphate synthase: MI149_13080.
  myo-Inositol 4-phosphate => myo-Inositol. myo-Inositol 4-phosphate + H2O <=> myo-Inositol + Orthophosphate (R01186, EC 3.1.3.25). Catalysed by myo-inositol-1(or 4)-monophosphatase: MI149_14660, MI149_12450.
  D-Glucose 6-phosphate <=> 1D-myo-Inositol 3-phosphate (R07324, EC 5.5.1.4). Catalysed by myo-inositol-1-phosphate synthase: MI149_29030.
  1D-chiro-Inositol <=> 1-Keto-D-chiro-inositol. 1D-chiro-Inositol + NAD+ <=> 1-Keto-D-chiro-inositol + NADH + H+ (R09951, EC 1.1.1.369). Catalysed by myo-inositol 2-dehydrogenase / D-chiro-inositol 1-dehydrogenase: MI149_20520, MI149_20600.

Compounds on the reference map, across all species:
Acetyl-CoA; D-Glucose 6-phosphate; Glycerone phosphate; D-Glyceraldehyde 3-phosphate; myo-Inositol; D-Glucuronate; 3-Oxopropanoate; D-Tagaturonate; 1,2-Diacyl-sn-glycerol; 2,4,6/3,5-Pentahydroxycyclohexanone; Inositol 1-phosphate; 1-Phosphatidyl-D-myo-inositol; Phytic acid; 1D-myo-Inositol 1,4-bisphosphate; 1D-myo-Inositol 1,3,4-trisphosphate; D-myo-Inositol 1,4,5-trisphosphate; 1D-myo-Inositol 1,3,4,5-tetrakisphosphate; 1-Phosphatidyl-1D-myo-inositol 4-phosphate; 1D-myo-Inositol 1,3,4,5,6-pentakisphosphate; myo-Inositol 4-phosphate; D-Bornesitol; L-Bornesitol; 1D-myo-Inositol 3-phosphate; D-myo-Inositol 1,3-bisphosphate; D-myo-Inositol 3,4-bisphosphate; 3D-3,5/4-Trihydroxycyclohexane-1,2-dione; 1D-myo-Inositol 1,3,4,6-tetrakisphosphate; 1D-myo-Inositol 3,4,5,6-tetrakisphosphate; 1-Phosphatidyl-1D-myo-inositol 3-phosphate; D-myo-Inositol 1,2,4,5,6-pentakisphosphate; Inositol 1,2,3,5,6-pentakisphosphate; 1-Phosphatidyl-D-myo-inositol 4,5-bisphosphate; Phosphatidylinositol-3,4,5-trisphosphate; scyllo-Inositol; 2-Deoxy-5-keto-D-gluconic acid; 2-Deoxy-5-keto-D-gluconic acid 6-phosphate; 1-Phosphatidyl-1D-myo-inositol 3,4-bisphosphate; 1D-myo-Inositol 1,4,5,6-tetrakisphosphate; 1-Phosphatidyl-1D-myo-inositol 3,5-bisphosphate; 1-Phosphatidyl-1D-myo-inositol 5-phosphate; 5-Deoxy-D-glucuronate; CDP-1L-myo-inositol; Bis(1L-myo-inositol)-3,1'-phosphate 1-phosphate; 1D-chiro-Inositol; 1-Keto-D-chiro-inositol; 3-Dehydro-scyllo-inosose; 5-Dehydro-L-gluconate

The pathway described above: Inositol phosphate metabolism - Mycolicibacterium crocinum
KEGG pathway mcro00562
Class: Metabolism > Carbohydrate metabolism

Related pathways:
  Glycolysis / Gluconeogenesis; Citrate cycle (TCA cycle); Pentose and glucuronate interconversions; Glycerophospholipid metabolism
